Glutathione biosynthesis in Antarctobacter albus

Class: Sulfur metabolism. Proteins placed by automatic annotation (unreviewed entries).

Sub-pathway: glutathione from L-cysteine and L-glutamate
Step 2 of 2: glutathione synthase (EC 6.3.2.3). Genes: gshB (OA50_02281, A0A0B3SS02)
  gamma-L-glutamyl-L-cysteine + glycine + ATP = glutathione + ADP + phosphate + H(+) [RHEA:13557]
